# Ubiquinone and other terpenoid-quinone biosynthesis - Cheilinus undulatus (humphead wrasse)
KEGG pathway cud00130
Organism: Cheilinus undulatus (humphead wrasse) (Eukaryotes > Animals > Fishes > other Teleostei)
Derived from the reference map by orthology, which does not show that the pathway is active here.
Class: Metabolism > Metabolism of cofactors and vitamins

## Ubiquinone biosynthesis, eukaryotes, 4-hydroxybenzoate + polyprenyl-PP => ubiquinone (module M00128, complete in this genome)
1) 4-Hydroxybenzoate + all-trans-Polyprenyl diphosphate => 4-Hydroxy-3-polyprenylbenzoate. all-trans-Polyprenyl diphosphate + 4-Hydroxybenzoate <=> 4-Hydroxy-3-polyprenylbenzoate + Diphosphate (R05000, EC 2.5.1.39). Catalysed by 4-hydroxybenzoate polyprenyltransferase: coq2 (121509395).
2) 4-Hydroxy-3-polyprenylbenzoate => 3,4-Dihydroxy-5-polyprenylbenzoate. 4-Hydroxy-3-polyprenylbenzoate + 2 Reduced [2Fe-2S] ferredoxin + Oxygen + 2 H+ <=> 3,4-Dihydroxy-5-polyprenylbenzoate + 2 Oxidized [2Fe-2S] ferredoxin + H2O (R08770, EC 1.14.15.45). Catalysed by 4-hydroxy-3-polyprenylbenzoate 5-hydroxylase / 2-methoxy-6-polyprenylphenol 4-hydroxylase: coq6 (121526171).
3) 3,4-Dihydroxy-5-polyprenylbenzoate => 3-Methoxy-4-hydroxy-5-polyprenylbenzoate. 3,4-Dihydroxy-5-polyprenylbenzoate + S-Adenosyl-L-methionine <=> 3-Methoxy-4-hydroxy-5-polyprenylbenzoate + S-Adenosyl-L-homocysteine (R08771, EC 2.1.1.114). Catalysed by polyprenyldihydroxybenzoate methyltransferase / 3-demethylubiquinol 3-O-methyltransferase: coq3 (121513140).
4) 3-Methoxy-4-hydroxy-5-polyprenylbenzoate => 2-Polyprenyl-6-methoxyphenol. 3-Methoxy-4-hydroxy-5-polyprenylbenzoate <=> 2-Polyprenyl-6-methoxyphenol + CO2 (R08772, EC 4.1.1.130). Catalysed by 4-hydroxy-3-methoxy-5-polyprenylbenzoate decarboxylase: coq4 (121525627).
5) 2-Polyprenyl-6-methoxyphenol => 2-Methoxy-6-all-trans-polyprenyl-1,4-benzoquinol. 2-Polyprenyl-6-methoxyphenol + 2 Reduced [2Fe-2S] ferredoxin + Oxygen + 2 H+ <=> 2-Methoxy-6-all-trans-polyprenyl-1,4-benzoquinol + 2 Oxidized [2Fe-2S] ferredoxin + H2O (R13426, EC 1.14.15.46). Catalysed by 4-hydroxy-3-polyprenylbenzoate 5-hydroxylase / 2-methoxy-6-polyprenylphenol 4-hydroxylase: coq6.
6) 2-Methoxy-6-all-trans-polyprenyl-1,4-benzoquinol => 5-Methoxy-2-methyl-3-(all-trans-polyprenyl)benzene-1,4-diol. S-Adenosyl-L-methionine + 2-Methoxy-6-all-trans-polyprenyl-1,4-benzoquinol <=> S-Adenosyl-L-homocysteine + 5-Methoxy-2-methyl-3-(all-trans-polyprenyl)benzene-1,4-diol (R09737, EC 2.1.1.201). Catalysed by 2-methoxy-6-polyprenyl-1,4-benzoquinol methylase: coq5 (121510089).
7) 5-Methoxy-2-methyl-3-(all-trans-polyprenyl)benzene-1,4-diol <=> 2-Polyprenyl-3-methyl-6-methoxy-1,4-benzoquinone. Reaction R13456. No gene is listed for this step.
8) 2-Polyprenyl-3-methyl-6-methoxy-1,4-benzoquinone => 2-Polyprenyl-3-methyl-5-hydroxy-6-methoxy-1,4-benzoquinone. 2-Polyprenyl-3-methyl-6-methoxy-1,4-benzoquinone + NADH + Oxygen <=> 2-Polyprenyl-3-methyl-5-hydroxy-6-methoxy-1,4-benzoquinone + NAD+ + H2O (R13408, EC 1.14.13.253). Catalysed by 3-demethoxyubiquinone 3-hydroxylase (NADH): coq7 (121507961).
9) 2-Polyprenyl-3-methyl-5-hydroxy-6-methoxy-1,4-benzoquinone <=> Ubiquinone. 2-Polyprenyl-3-methyl-5-hydroxy-6-methoxy-1,4-benzoquinone + S-Adenosyl-L-methionine <=> Ubiquinone + S-Adenosyl-L-homocysteine (R08781, EC 2.1.1.64). Catalysed by polyprenyldihydroxybenzoate methyltransferase / 3-demethylubiquinol 3-O-methyltransferase: coq3.

## Further reactions
- 5-Methoxy-2-methyl-3-(all-trans-polyprenyl)benzene-1,4-diol => 3-Demethylubiquinol. 5-Methoxy-2-methyl-3-(all-trans-polyprenyl)benzene-1,4-diol + Reduced acceptor + Oxygen <=> 3-Demethylubiquinol + Acceptor + H2O (R12067, EC 1.14.99.60). Catalysed by 3-demethoxyubiquinol 3-hydroxylase: coq7.
- Phylloquinol => Vitamin K1 epoxide. Gla protein + Vitamin K1 epoxide + H2O <=> Gla protein precursor + Phylloquinol + CO2 + Oxygen (R05144, EC 4.1.1.90). Catalysed by vitamin K-dependent gamma-carboxylase: ggcx (121524933).
- Vitamin K1 epoxide => Phylloquinone. Phylloquinone + Oxidized dithiothreitol + H2O <=> Vitamin K1 epoxide + Dithiothreitol (R03511, EC 1.17.4.4). Catalysed by vitamin-K-epoxide reductase (warfarin-sensitive): vkorc1l1 (121518681), vkorc1 (121527885).
- Phylloquinone => Phylloquinol. Phylloquinone + NADH + H+ <=> Phylloquinol + NAD+ (R03816, EC 1.6.5.2). Catalysed by NAD(P)H dehydrogenase (quinone): 121522741, nqo1 (121525495).
- Links 2-Polyprenyl-3-methyl-6-methoxy-1,4-benzoquinone and 2-Polyprenyl-3-methyl-5-hydroxy-6-methoxy-1,4-benzoquinone. 2-Polyprenyl-3-methyl-6-methoxy-1,4-benzoquinone + Reduced acceptor + Oxygen <=> 2-Polyprenyl-3-methyl-5-hydroxy-6-methoxy-1,4-benzoquinone + Acceptor + H2O (R08775, EC 1.14.13.-). Catalysed by 3-demethoxyubiquinol 3-hydroxylase: coq7.
- Menaquinol => 2,3-Epoxymenaquinone. 2,3-Epoxymenaquinone + Gla protein + H2O <=> Menaquinol + Gla protein precursor + CO2 + Oxygen (R09991, EC 4.1.1.90). Catalysed by vitamin K-dependent gamma-carboxylase: ggcx.
- 2,3-Epoxymenaquinone => Menaquinone. 2,3-Epoxymenaquinone + Dithiothreitol <=> Menaquinone + Oxidized dithiothreitol + H2O (R09992, EC 1.17.4.4). Catalysed by vitamin-K-epoxide reductase (warfarin-sensitive): vkorc1l1, vkorc1.
- Menaquinone => Menaquinol. Menaquinone + H+ + NADH <=> Menaquinol + NAD+ (R02964, EC 1.6.5.2). Catalysed by NAD(P)H dehydrogenase (quinone): 121522741, nqo1.
- L-Tyrosine => 3-(4-Hydroxyphenyl)pyruvate. L-Tyrosine + 2-Oxoglutarate <=> 3-(4-Hydroxyphenyl)pyruvate + L-Glutamate (R00734, EC 2.6.1.5). Catalysed by tyrosine aminotransferase: tat (121515643).
- 3-(4-Hydroxyphenyl)pyruvate => Homogentisate. 3-(4-Hydroxyphenyl)pyruvate + Oxygen <=> Homogentisate + CO2 (R02521, EC 1.13.11.27). Catalysed by 4-hydroxyphenylpyruvate dioxygenase: hpdb (121510494), hpda (121518759).
- 2-Hexaprenyl-3-methyl-5-hydroxy-6-methoxy-1,4-benzoquinone => Ubiquinone. 2-Hexaprenyl-3-methyl-5-hydroxy-6-methoxy-1,4-benzoquinone + S-Adenosyl-L-methionine <=> Ubiquinone-6 + S-Adenosyl-L-homocysteine (R02175, EC 2.1.1.64). Catalysed by polyprenyldihydroxybenzoate methyltransferase / 3-demethylubiquinol 3-O-methyltransferase: coq3.
- S-Adenosyl-L-methionine + 3-Demethylubiquinone-9 <=> S-Adenosyl-L-homocysteine + Ubiquinone-9 (R07235, EC 2.1.1.64). Catalysed by polyprenyldihydroxybenzoate methyltransferase / 3-demethylubiquinol 3-O-methyltransferase: coq3.
- 2-Polyprenyl-6-methoxyphenol + Oxygen <=> 2-Polyprenyl-6-methoxy-1,4-benzoquinone + H2O (R08773, EC 1.14.13.-). Catalysed by 4-hydroxy-3-polyprenylbenzoate 5-hydroxylase / 2-methoxy-6-polyprenylphenol 4-hydroxylase: coq6.
- 2-Polyprenyl-6-methoxy-1,4-benzoquinone + S-Adenosyl-L-methionine <=> 2-Polyprenyl-3-methyl-6-methoxy-1,4-benzoquinone + S-Adenosyl-L-homocysteine (R08774). Catalysed by 2-methoxy-6-polyprenyl-1,4-benzoquinol methylase: coq5.

## Modules complete in this genome
- Ubiquinone biosynthesis, eukaryotes, 4-hydroxybenzoate + polyprenyl-PP => ubiquinone (M00128)
